Oxidative phosphorylation - Quercus lobata (valley oak)
KEGG pathway qlo00190
Organism: Quercus lobata (valley oak) (Eukaryotes > Plants > Eudicots > Beech family)
Projected from a reference pathway through KEGG orthologs, so not all of it need apply to this organism.
Only part of this genome's gene assignments is listed here.
Class: Metabolism > Energy metabolism

## Reactions
  Succinate + Quinone => Fumarate + Hydroquinone. Quinone + Succinate <=> Hydroquinone + Fumarate (R02164, EC 1.3.5.1). Catalysed by succinate dehydrogenase (ubiquinone) flavoprotein subunit: SDH1-1 (115994452); succinate dehydrogenase (ubiquinone) iron-sulfur subunit: SDH2-2 (115976533).
  Ubiquinone + NADH + H+ => Ubiquinol + NAD+. Ubiquinone + NADH + H+ + 4 H+ <=> Ubiquinol + NAD+ + 4 H+ (R11945, EC 7.1.1.2). Catalysed by NADH-ubiquinone oxidoreductase chain 1: 115990447; NADH-ubiquinone oxidoreductase chain 2: 115952279; NADH-ubiquinone oxidoreductase chain 3: 115986346; NADH-ubiquinone oxidoreductase chain 4: 115986322; NADH-ubiquinone oxidoreductase chain 5: 115986363; NADH dehydrogenase (ubiquinone) Fe-S protein 1: EMB1467 (115975989); NADH dehydrogenase (ubiquinone) Fe-S protein 7: 115971463, 115990060, 115992501, 115992707, 115992767; NADH dehydrogenase (ubiquinone) Fe-S protein 8: 115969287; NADH dehydrogenase (ubiquinone) flavoprotein 1: CI51 (115982273); NADH dehydrogenase (ubiquinone) flavoprotein 2: 115981931; NAD(P)H-quinone oxidoreductase subunit 2: 115973759.
  Ubiquinone + Succinate <=> Ubiquinol + Fumarate (R13223, EC 1.3.5.1). Catalysed by succinate dehydrogenase (ubiquinone) flavoprotein subunit: SDH1-1; succinate dehydrogenase (ubiquinone) iron-sulfur subunit: SDH2-2.

## Other genes on the map
  115976345: cytochrome b-c1 complex subunit Rieske-4, mitochondrial-like [K00411; EC 7.1.1.8]
  115982519: cytochrome b-c1 complex subunit Rieske-4, mitochondrial-like [K00411; EC 7.1.1.8]
  115986212: ubiquinol-cytochrome c reductase cytochrome b subunit [K00412]
  115976497: ubiquinol-cytochrome c reductase cytochrome c1 subunit [K00413]
  115969390: ubiquinol-cytochrome c reductase subunit 6 [K00416]
  115954098: cytochrome b-c1 complex subunit 9-like [K00419]
  115954150: soluble inorganic pyrophosphatase 1-like [K01507; EC 3.6.1.1]
  115956084: soluble inorganic pyrophosphatase 1 [K01507; EC 3.6.1.1]
  PPA6 (115968922): soluble inorganic pyrophosphatase 6, chloroplastic [K01507; EC 3.6.1.1]
  115991805: soluble inorganic pyrophosphatase 1-like [K01507; EC 3.6.1.1]
  115995251: soluble inorganic pyrophosphatase-like isoform X1 [K01507; EC 3.6.1.1]
  115962990: ATPase 11, plasma membrane-type [K01535; EC 7.1.2.1]
  115968540: plasma membrane ATPase 4 [K01535; EC 7.1.2.1]
  HA5 (115972620): plasma membrane ATPase 4 [K01535; EC 7.1.2.1]
  115976809: plasma membrane ATPase 3-like [K01535; EC 7.1.2.1]
  115977190: ATPase 8, plasma membrane-type [K01535; EC 7.1.2.1]
  HA9 (115992227): ATPase 9, plasma membrane-type [K01535; EC 7.1.2.1]
  115992291: ATPase 10, plasma membrane-type [K01535; EC 7.1.2.1]
  115973766: uncharacterized protein LOC115973766 [K02111; EC 7.1.2.2, 7.2.2.1]
  115958612: ATP synthase gamma chain, chloroplastic-like [K02115]
  115965540: ATP synthase subunit beta, mitochondrial-like [K02133; EC 7.1.2.2]
  115974475: ATP synthase subunit beta, mitochondrial [K02133; EC 7.1.2.2]
  115989047: ATP synthase subunit epsilon, mitochondrial-like [K02135]
  ATPQ (115957654): F-type H+-transporting ATPase subunit d [K02138]
  115960237: V-type H+-transporting ATPase subunit H [K02144]
  115989791: V-type proton ATPase catalytic subunit A [K02145; EC 7.1.2.2]
  115991674: V-type proton ATPase catalytic subunit A [K02145; EC 7.1.2.2]
  115976825: V-type H+-transporting ATPase subunit d [K02146]
  115968299: V-type H+-transporting ATPase subunit B [K02147]
  115956090: V-type H+-transporting ATPase subunit D [K02149]
  115980066: V-type H+-transporting ATPase subunit F [K02151]
  VHA-A1 (115988892): V-type proton ATPase subunit a1 isoform X1 [K02154]
  115959889: V-type proton ATPase 16 kDa proteolipid subunit-like [K02155]
  COX10 (115986846): protoheme IX farnesyltransferase, mitochondrial [K02257; EC 2.5.1.141]
  115976015: cytochrome c oxidase assembly protein subunit 11 [K02258]
  115962321: cytochrome c oxidase assembly protein COX15 isoform X1 [K02259; EC 1.17.99.9]
  115957275: cytochrome c oxidase assembly protein subunit 17 [K02260]
  115950567: cytochrome c oxidase subunit 6a [K02266]
  115953736: external alternative NAD(P)H-ubiquinone oxidoreductase B2, mitochondrial-like [K03885; EC 1.6.5.9]
  115953743: external alternative NAD(P)H-ubiquinone oxidoreductase B2, mitochondrial-like [K03885; EC 1.6.5.9]
  115955899: external alternative NAD(P)H-ubiquinone oxidoreductase B1, mitochondrial-like [K03885; EC 1.6.5.9]
  115986754: external alternative NAD(P)H-ubiquinone oxidoreductase B2, mitochondrial [K03885; EC 1.6.5.9]
  115988427: internal alternative NAD(P)H-ubiquinone oxidoreductase A1, mitochondrial-like [K03885; EC 1.6.5.9]
  115989710: internal alternative NAD(P)H-ubiquinone oxidoreductase A1, mitochondrial-like [K03885; EC 1.6.5.9]
  115970737: NADH dehydrogenase (ubiquinone) Fe-S protein 5 [K03938]
  115959251: NADH dehydrogenase (ubiquinone) Fe-S protein 6 [K03939]
  115953353: NADH dehydrogenase (ubiquinone) 1 alpha subcomplex subunit 1 [K03945]
  115981987: NADH dehydrogenase (ubiquinone) 1 alpha subcomplex subunit 2 [K03946]
  115960956: NADH dehydrogenase (ubiquinone) 1 alpha subcomplex subunit 5 [K03949]
  115987396: NADH dehydrogenase (ubiquinone) 1 alpha subcomplex subunit 6 [K03950]
  115995207: NADH dehydrogenase (ubiquinone) 1 alpha subcomplex subunit 8 [K03952]
  115960675: NADH dehydrogenase (ubiquinone) 1 alpha subcomplex subunit 9 [K03953]
  CIB22 (115967526): NADH dehydrogenase (ubiquinone) 1 beta subcomplex subunit 9 [K03965]
  115965574: NADH dehydrogenase (ubiquinone) 1 beta subcomplex subunit 10 [K03966]
  115960966: NADH dehydrogenase (ubiquinone) 1 alpha subcomplex subunit 12 [K11352]
  115994923: NADH dehydrogenase (ubiquinone) 1 alpha subcomplex subunit 13 [K11353]

## Modules complete in this genome
  Cytochrome bc1 complex respiratory unit (M00151)
